Pathway: RNA polymerase - Leclercia pneumoniae
KEGG pathway lpnu03020
Organism: Leclercia pneumoniae (Prokaryotes > Bacteria > Enterobacteria > Leclercia)
Projected from a reference pathway through KEGG orthologs, so not all of it need apply to this organism.
Only part of this genome's gene assignments is listed here.
Class: Genetic Information Processing > Transcription

## Genes
- rpoA (KQ929_01600): DNA-directed RNA polymerase subunit alpha [K03040; EC 2.7.7.6]
- rpoB (KQ929_19560): DNA-directed RNA polymerase subunit beta [K03043; EC 2.7.7.6]
- rpoC (KQ929_19555): DNA-directed RNA polymerase subunit beta' [K03046; EC 2.7.7.6]
- rpoZ (KQ929_20110): DNA-directed RNA polymerase subunit omega [K03060; EC 2.7.7.6]
